Glycerol degradation via glycerol kinase pathway in Camponotus floridanus

Class: Polyol metabolism. Proteins placed by automatic annotation (unreviewed entries).

Sub-pathway: sn-glycerol 3-phosphate from glycerol
Step 1 of 1: glycerol kinase (EC 2.7.1.30). Genes: EAG_14801 (E1ZWQ6), EAG_11550 (E2AAP3)
  glycerol + ATP = sn-glycerol 3-phosphate + ADP + H(+) [RHEA:21644]

Not placed at a step:
Other members. Genes: EAG_03806 (E2A7C0)
